Siroheme biosynthesis in Microsporum canis CBS 113480

Class: Porphyrin-containing compound metabolism. Proteins placed by automatic annotation (unreviewed entries).

Sub-pathway: sirohydrochlorin from precorrin-2
Step 1 of 1: precorrin-2 dehydrogenase (EC 1.3.1.76). Genes: MCYG_04074 (C5FN19)
  precorrin-2 + NAD(+) = sirohydrochlorin + NADH + 2 H(+) [RHEA:15613]
